Organism: Brassica rapa
Source: MapMan bin assignment (PLAZA 5.0)

Genes assigned to this bin (3):
- BraA04t16181Z
- BraA09t42068Z
- BraA07t30916Z

MapMan bin: Protein modification > glycosylation > N-linked glycosylation > paucimannosidic N-glycan formation > beta-N-acetylhexosaminidase (HEXO)
Identifier: 18.1.1.7.1
Parent bin: Protein modification > glycosylation > N-linked glycosylation > paucimannosidic N-glycan formation
